Organism: Seonamhaeicola maritimus. Proteins placed by automatic annotation (unreviewed entries).

Sub-pathway: 2-hydroxy-3-oxobutyl phosphate from D-ribulose 5-phosphate
Step 1 of 1: 3,4-dihydroxy-2-butanone-4-phosphate synthase (EC 4.1.99.12). Genes: ribB (FUA22_06955, A0A5C7GNI4)
  D-ribulose 5-phosphate = (2S)-2-hydroxy-3-oxobutyl phosphate + formate + H(+) [RHEA:18457]

Sub-pathway: 5-amino-6-(D-ribitylamino)uracil from GTP
Step 2 of 4: diaminohydroxyphosphoribosylaminopyrimidine deaminase (EC 3.5.4.26); 5-amino-6-(5-phosphoribosylamino)uracil reductase (EC 1.1.1.193). Genes: ribD (FUA22_05730, A0A5C7GM17)
  2,5-diamino-6-hydroxy-4-(5-phosphoribosylamino)-pyrimidine + H2O + H(+) = 5-amino-6-(5-phospho-D-ribosylamino)uracil + NH4(+) [RHEA:21868]
  5-amino-6-(5-phospho-D-ribitylamino)uracil + NADP(+) = 5-amino-6-(5-phospho-D-ribosylamino)uracil + NADPH + H(+) [RHEA:17845]

Sub-pathway: riboflavin from 2-hydroxy-3-oxobutyl phosphate and 5-amino-6-(D-ribitylamino)uracil
Step 1 of 2: 6,7-dimethyl-8-ribityllumazine synthase (EC 2.5.1.78). Genes: ribH (FUA22_03660, A0A5C7GL65)
  (2S)-2-hydroxy-3-oxobutyl phosphate + 5-amino-6-(D-ribitylamino)uracil = 6,7-dimethyl-8-(1-D-ribityl)lumazine + phosphate + 2 H2O + H(+) [RHEA:26152]

Pathway: riboflavin biosynthesis (cofactor biosynthesis) in Seonamhaeicola maritimus.
